Phenylalanine metabolism - Actinomyces oris
KEGG pathway aos00360
Organism: Actinomyces oris (Prokaryotes > Bacteria > Actinomycetota > Actinomyces)
The steps and any description are KEGG's general ones. This genome's genes are matched to them by orthology.
Class: Metabolism > Amino acid metabolism

## Reactions
- Phenylpyruvate <=> L-Phenylalanine. L-Phenylalanine + 2-Oxoglutarate <=> Phenylpyruvate + L-Glutamate (R00694, EC 2.6.1.1, 2.6.1.9). Catalysed by aspartate aminotransferase: AXE84_02305; histidinol-phosphate aminotransferase: AXE84_09755, AXE84_04380.
